Organism: Durio zibethinus
Source: MapMan bin assignment (PLAZA 5.0)

Genes assigned to this bin (5):
Duzib041G0787, Duzib093G0728, Duzib116G0647, Duzib177G0302, Duzib211G0226

MapMan bin: Phytohormone action > signalling peptides > NCRP (non-cysteine-rich-peptide) category > CEP-peptide activity > CEP-peptide receptor (CEPR)
Identifier: 11.10.1.3.2
Parent bin: Phytohormone action > signalling peptides > NCRP (non-cysteine-rich-peptide) category > CEP-peptide activity
